phaeogem Hapterophycus canaliculatus MALE: L-tyrosine biosynthesis I
Organism: Hapterophycus canaliculatus
3 reactions and 27 genes.

1. Chorismate pyruvatemutase (CHORISMATEMUT-RXN)
   chorismate <-> prephenate  (cytosol)
   Genes: (H_canaliculatus_M_contigs2576_2_1) or (H_canaliculatus_M_contigs14985_1_1)

2. prephenate dehydrogenase (NAD+) (PREPHENATEDEHYDROG-RXN)
   prephenate + NAD+ -> 3-(4-hydroxyphenyl)pyruvate + CO2 + NADH  (cytosol)
   Genes: (H_canaliculatus_M_contigs22894_1_1) or (H_canaliculatus_M_contigs16908_1_1) or (H_canaliculatus_M_contigs64933_1_1) or (H_canaliculatus_M_contigs16908_1_1 and H_canaliculatus_M_contigs58030_1_1 and H_canaliculatus_M_contigs63980_1_1 and H_canaliculatus_M_contigs66771_1_1 and H_canaliculatus_M_contigs22894_1_1 and H_canaliculatus_M_contigs38975_1_1 and H_canaliculatus_M_contigs64933_1_1) or (H_canaliculatus_M_contigs38975_1_1) or (H_canaliculatus_M_contigs58030_1_1) or (H_canaliculatus_M_contigs63980_1_1)

3. L-Tyrosine:2-oxoglutarate aminotransferase (TYROSINE-AMINOTRANSFERASE-RXN)
   L-tyrosine + 2-oxoglutarate <-> 3-(4-hydroxyphenyl)pyruvate + L-glutamate  (cytosol)
   Genes: (H_canaliculatus_M_contigs267_2_1) or (H_canaliculatus_M_contigs10475_1_3) or (H_canaliculatus_M_contigs58251_1_1 and H_canaliculatus_M_contigs23258_1_3) or (H_canaliculatus_M_contigs15000_1_1) or (H_canaliculatus_M_contigs75370_1_1) or (H_canaliculatus_M_contigs5783_1_1 and H_canaliculatus_M_contigs23156_1_1) or (H_canaliculatus_M_contigs15000_1_1 and H_canaliculatus_M_contigs32490_1_1) or (H_canaliculatus_M_contigs32490_1_1) or (H_canaliculatus_M_contigs11653_1_1) or (H_canaliculatus_M_contigs29089_1_2 and H_canaliculatus_M_contigs51285_1_1 and H_canaliculatus_M_contigs58251_1_1 and H_canaliculatus_M_contigs11653_1_1 and H_canaliculatus_M_contigs23258_1_3) or (H_canaliculatus_M_contigs40585_1_1) or (H_canaliculatus_M_contigs34303_1_1 and H_canaliculatus_M_contigs5821_3_1 and H_canaliculatus_M_contigs69448_1_1 and H_canaliculatus_M_contigs12632_1_1) or (H_canaliculatus_M_contigs57067_1_1)